EMBL GEMs Rhodospirillum centenum SW SW ATCC 51521: Lipopolysaccharide Biosynthesis / Recycling
Organism: Rhodospirillum centenum SW SW ATCC 51521
31 reactions and 19 genes.
The model file names no subsystems; reactions are grouped by the subsystem or pathway that their identifiers have in BiGG, VMH, KEGG or MetaCyc, so a group may be only a fragment of its pathway.

1. 3-deoxy -D-manno-octulosonic -acid 8-phosphate synthase, EC 2.5.1.55
   D-Arabinose 5-phosphate + H2O + Phosphoenolpyruvate => 3-Deoxy-D-manno-octulosonate 8-phosphate + Phosphate  (cytosol)
   Genes: WP_012565355.1

2. 3-deoxy-manno-octulosonate-8-phosphatase, EC 3.1.3.45
   H2O + 3-Deoxy-D-manno-octulosonate 8-phosphate => 3-Deoxy-D-manno-2-octulosonate + Phosphate  (cytosol)

3. 3-deoxy-manno-octulosonate cytidylyltransferase, EC 2.7.7.38
   CTP + 3-Deoxy-D-manno-2-octulosonate => CMP-3-deoxy-D-manno-octulosonate + Diphosphate  (cytosol)
   Genes: WP_012568543.1

4. 3-deoxy-D-manno-octulosonic acid transferase, EC 2.4.99.12
   CMP-3-deoxy-D-manno-octulosonate + 2,3,2'3'-Tetrakis(beta-hydroxymyristoyl)-D-glucosaminyl-1,6-beta-D-glucosamine 1,4'-bisphosphate => CMP + H+ + KDO-lipid IV(A)  (cytosol)
   Genes: WP_012568739.1

5. 3-deoxy-D-manno-octulosonic acid transferase, EC 2.4.99.13
   CMP-3-deoxy-D-manno-octulosonate + KDO-lipid IV(A) => CMP + H+ + KDO(2)-lipid IV(A)  (cytosol)
   Genes: WP_012568739.1

6. Endotoxin Synthesis (lauroyl transferase), EC 2.3.1.241
   Dodecanoyl-ACP (n-C12:0ACP) + KDO(2)-lipid IV(A) => Acyl carrier protein + KDO(2)-lipid IV(A) with laurate  (cytosol)

7. UDP-N-acetylglucosamine acyltransferase, EC 2.3.1.129
   (R)-3-Hydroxytetradecanoyl-[acyl-carrier protein] + UDP-N-acetyl-D-glucosamine <=> Acyl carrier protein + UDP-3-O-(3-hydroxytetradecanoyl)-N-acetylglucosamine  (cytosol)
   Genes: WP_012566398.1 or (WP_012566398.1 and WP_012566758.1)

8. UDP-3-O-acetylglucosamine deacetylase, EC 3.5.1.108
   H2O + UDP-3-O-(3-hydroxytetradecanoyl)-N-acetylglucosamine => Acetate + UDP-3-O-(3-hydroxytetradecanoyl)-D-glucosamine  (cytosol)
   Genes: WP_083759235.1

9. UDP-3-O-(3-hydroxymyristoyl)glucosamine acyltransferase, EC 2.3.1.191
   (R)-3-Hydroxytetradecanoyl-[acyl-carrier protein] + UDP-3-O-(3-hydroxytetradecanoyl)-D-glucosamine => Acyl carrier protein + H+ + UDP-2,3-bis(3-hydroxytetradecanoyl)glucosamine  (cytosol)
   Genes: WP_012566400.1

10. Lipid A disaccaride synthase, EC 2.4.1.182
   2,3-Bis(3-hydroxytetradecanoyl)-beta-D-glucosaminyl 1-phosphate + UDP-2,3-bis(3-hydroxytetradecanoyl)glucosamine => H+ + Lipid A Disaccharide + UDP  (cytosol)
   Genes: WP_012566396.1

11. Tetraacyldisaccharide 4'kinase, EC 2.7.1.130
   ATP + Lipid A Disaccharide => ADP + H+ + 2,3,2'3'-Tetrakis(beta-hydroxymyristoyl)-D-glucosaminyl-1,6-beta-D-glucosamine 1,4'-bisphosphate  (cytosol)
   Genes: WP_012568738.1

12. UDP-sugar hydrolase, EC 3.6.1.54
   H2O + UDP-2,3-bis(3-hydroxytetradecanoyl)glucosamine => 2 H+ + 2,3-Bis(3-hydroxytetradecanoyl)-beta-D-glucosaminyl 1-phosphate + UMP  (cytosol)

13. Endotoxin Synthesis (myristoyl transferase), EC 2.3.1.243
   KDO(2)-lipid IV(A) with laurate + Myristoyl-ACP (n-C14:0ACP) => Acyl carrier protein + KDO(2)-lipid (A)  (cytosol)

14. Heptosyltransferase I (LPS core synthesis), EC 2.4
   ADP-L-glycero-D-manno-heptose + KDO(2)-lipid (A) => ADP + H+ + Heptosyl-kdo2-lipidA  (cytosol)

15. Heptosyltransferase II (LPS core synthesis), EC 2
   ADP-L-glycero-D-manno-heptose + Heptosyl-kdo2-lipidA => ADP + H+ + Heptosyl-heptosyl-kdo2-lipidA  (cytosol)
   Genes: WP_012566847.1

16. Glucosyltransferase (LPS core synthesis) (glucosyl-(1->4Hep1)-heptosyl-(1->3)-heptosyl-(1->5)-kdo2-lipidA)
   Heptosyl-heptosyl-kdo2-lipidA + UDPglucose => H+ + UDP + Glucosyl-heptosyl-heptosyl-kdo2-lipidA  (cytosol)
   Genes: WP_083759391.1

17. Heptosyltransferase (LPS core synthesis) (heptosyl-(1->3Hep2)-glucosyl-(1->4Hep1)-heptosyl-(1->3)-heptosyl-(1->5)-kdo2-lipidA)
   ADP-L-glycero-D-manno-heptose + Glucosyl-heptosyl-heptosyl-kdo2-lipidA => ADP + H+ + Heptosyl-glucosyl-heptosyl-heptosyl-kdo2-lipidA  (cytosol)

18. Geobacter metallireucens modelified lipid A transport via ABC system (periplasm)
   ATP [cytosol] + H2O [cytosol] + Heptosyl-glucosyl-heptosyl-heptosyl-kdo2-lipidA [cytosol] => ADP [cytosol] + H+ [cytosol] + Phosphate [cytosol] + Heptosyl-glucosyl-heptosyl-heptosyl-kdo2-lipidA [periplasm]
   Genes: WP_012566277.1

19. 4-amino-4-deoxy-L-arabinotransferase (LPS lipid A modification, periplasmic face of membrane))
   Undecaprenyl phosphate-4-amino-4-deoxy-L-arabinose + Heptosyl-glucosyl-heptosyl-heptosyl-kdo2-lipidA => Undecaprenyl phosphate + 4-Amino-4-deoxy-L-arabinose modified core oligosaccharide lipid A (G. metallireducens, variant 1)  (periplasm)
   Genes: WP_012567101.1

20. G. metallireducens core lipid A transport via ABC system (periplasm to extracellular)
   ATP [cytosol] + H2O [cytosol] + 4-Amino-4-deoxy-L-arabinose modified core oligosaccharide lipid A (G. metallireducens, variant 1) [periplasm] => ADP [cytosol] + H+ [cytosol] + Phosphate [cytosol] + 4-Amino-4-deoxy-L-arabinose modified core oligosaccharide lipid A (G. metallireducens, variant 1) [extracellular space]

21. Undecaprenyl phosphate transport (cytoplasm to periplasm)
   Undecaprenyl phosphate [periplasm] => Undecaprenyl phosphate [cytosol]

22. Lipid A transport via ABC system (periplasm)
   ATP [cytosol] + H2O [cytosol] + KDO(2)-lipid (A) [cytosol] => ADP [cytosol] + H+ [cytosol] + Phosphate [cytosol] + KDO(2)-lipid (A) [periplasm]
   Genes: WP_012566277.1

23. Lipid A transport via vector (periplasm to extracellular)
   KDO(2)-lipid (A) [periplasm] => KDO(2)-lipid (A) [extracellular space]

24. Sedoheptulose 7-phosphate isomerase, EC 5.3.1.28
   Sedoheptulose 7-phosphate => D-Glycero-D-manno-heptose 7-phosphate  (cytosol)
   Genes: WP_012566050.1 or WP_012566928.1

25. D-glycero-D-manno-heptose 7-phosphate kinase
   ATP + D-Glycero-D-manno-heptose 7-phosphate => ADP + D-Glycero-D-manno-heptose 1,7-bisphosphate + H+  (cytosol)
   Genes: WP_012567691.1

26. D-glycero-D-manno-heptose 1,7-bisphosphate phosphatase
   D-Glycero-D-manno-heptose 1,7-bisphosphate + H2O => D-Glycero-D-manno-heptose 1-phosphate + Phosphate  (cytosol)
   Genes: WP_012566039.1

27. D-glycero-D-manno-hepose 1-phosphate adenyltransferase, EC 2.7.7.70
   ATP + D-Glycero-D-manno-heptose 1-phosphate + H+ => ADP-D-glycero-D-manno-heptose + Diphosphate  (cytosol)
   Genes: WP_012567691.1

28. ADP-D-glycero-D-manno-heptose epimerase, EC 5.1.3.20
   ADP-D-glycero-D-manno-heptose => ADP-L-glycero-D-manno-heptose  (cytosol)
   Genes: WP_012567082.1

29. UDP-glucuronate C-4'' decarboxylase, EC 1.1.1.305
   NAD+ + UDP-D-glucuronate => CO2 + NADH + UDP-4-keto-pyranose  (cytosol)

30. UDP-4''-ketopentose:UDP-4-amino-4-deoxy-L-arabinose aminotransferase, EC 2.6.1.87
   L-Glutamate + UDP-4-keto-pyranose <=> 2-Oxoglutarate + Uridine 5''-diphospho-{beta}-4-deoxy-4-amino-L-arabinose  (cytosol)
   Genes: WP_012566042.1

31. Transport (cytoplasm to periplasm)
   Undecaprenyl phosphate-4-amino-4-deoxy-L-arabinose [cytosol] => Undecaprenyl phosphate-4-amino-4-deoxy-L-arabinose [periplasm]

Genes: WP_012567082.1, WP_083759391.1, WP_012566277.1, WP_012567691.1, WP_012566039.1, WP_012566847.1, WP_012568543.1, WP_012565355.1, WP_012567101.1, WP_012566396.1, WP_012568739.1, WP_012566050.1, WP_012566928.1, WP_012568738.1, WP_012566400.1, WP_012566398.1, WP_012566758.1, WP_012566042.1, WP_083759235.1